EMBL GEMs Pseudovibrio stylochi UST20140214 052: Lysine metabolism
Organism: Pseudovibrio stylochi UST20140214 052
16 reactions and 8 genes.
The model file names no subsystems; reactions are grouped by the subsystem or pathway that their identifiers have in BiGG, VMH, KEGG or MetaCyc, so a group may be only a fragment of its pathway.

1. Lysine oxygenase (LYSMO), EC 1.13.12.2
   L-Lysine + O2 => CO2 + H+ + H2O + 5-Aminopentanamide  (cytosol)

2. APENTAMAH, EC 3.5.1.30
   H2O + 5-Aminopentanamide => 5-Aminopentanoate + Ammonia  (cytosol)

3. 5-aminopentanoate:2-oxoglutarate aminotransferase (APTNAT), EC 2.6.1.48
   2-Oxoglutarate + 5-Aminopentanoate <=> L-Glutamate + 5-Oxopentanoate  (cytosol)

4. 2 aminoadipate transaminase (AATA), EC 2.6.1.39
   L-Glutamate + 2 Oxoadipate <=> 2-Oxoglutarate + L 2 Aminoadipate  (cytosol)

5. Glutarate-semialdehyde:NAD+ oxidoreductase (OXPTNDH), EC 1.2.1.20
   H2O + NAD+ + 5-Oxopentanoate => 2 H+ + NADH + Glutarate  (cytosol)
   Genes: WP_068088852.1 or WP_068088878.1 or WP_068089555.1

6. Glutaryl-CoA synthetase (GLCOAS), EC 6.2.1.6
   ATP + CoA + Glutarate => ADP + Phosphate + Glutaryl-CoA  (cytosol)
   Genes: WP_068084984.1

7. Glutaryl-CoA dehydrogenase (citosol) (GLUTCOADHc), EC 1.3.99.7
   FAD + H+ + Glutaryl-CoA => Crotonoyl-CoA + CO2 + FADH2  (cytosol)
   Genes: WP_068084659.1

8. Lysine racemase (LYSRC), EC 5.1.1.9
   L-Lysine <=> D-Lysine  (cytosol)

9. D Lysinepyruvate aminotransferase (DLYSPYRAT)
   Pyruvate + D-Lysine <=> D-Alanine + 6-Amino-2-oxohexanoate  (cytosol)

10. PPD2CSPp spontaneous cyclization reaction (AOXHEXCYCL)
   6-Amino-2-oxohexanoate <=> H2O + Delta1-Piperideine-2-carboxylate  (cytosol)

11. L PipecolateNADP 2 oxidoreductase (1PPDCRc), EC 1.5.1.21
   H+ + NADPH + Delta1-Piperideine-2-carboxylate => NADP+ + L-Pipecolate  (cytosol)

12. L Pipecolateoxygen 1 6 oxidoreductase (LPCOXc), EC 1.5.3.7
   O2 + L-Pipecolate => H+ + Hydrogen peroxide + 2,3,4,5-Tetrahydropyridine-2-carboxylate  (cytosol)

13. AAPSAS (AADSACYCL), EC 1.2.1.31, 1.4.1.18
   H+ + H2O + 2,3,4,5-Tetrahydropyridine-2-carboxylate <=> L 2 Aminoadipate 6 semialdehyde  (cytosol)

14. L-aminoadipate-semialdehyde dehydrogenase (NADH) (AASAD3), EC 1.2.1.31
   H2O + NAD+ + L 2 Aminoadipate 6 semialdehyde => 2 H+ + NADH + L 2 Aminoadipate  (cytosol)
   Genes: WP_068085340.1

15. 2 Oxoadipatelipoamde 2 oxidoreductase decarboxylating and acceptor succinylating (OXOADLR), EC 1.2.4.2
   H+ + 2 Oxoadipate + Lipoamide => CO2 + S-Glutaryldihydrolipoamide  (cytosol)
   Genes: WP_068084977.1

16. Glutaryl CoAdihydrolipoamide S succinyltransferase (GLCOASYNT), EC 2.3.1.61
   CoA + S-Glutaryldihydrolipoamide => Dihydrolipoamide + Glutaryl-CoA  (cytosol)
   Genes: WP_068084980.1